L-tryptophan biosynthesis in Legionella septentrionalis

Class: Amino-acid biosynthesis. Proteins placed by automatic annotation (unreviewed entries).

Sub-pathway: L-tryptophan from chorismate
Step 1 of 5: anthranilate synthase (EC 4.1.3.27). Genes: EKM59_03065 (A0A3S0VBF1)
  chorismate + L-glutamine = anthranilate + pyruvate + L-glutamate + H(+) [RHEA:21732]
Step 2 of 5: anthranilate phosphoribosyltransferase (EC 2.4.2.18). Genes: trpD (EKM59_05980, A0A433JJS6)
  N-(5-phospho-beta-D-ribosyl)anthranilate + diphosphate = 5-phospho-alpha-D-ribose 1-diphosphate + anthranilate [RHEA:11768]
Step 3 of 5: phosphoribosylanthranilate isomerase (EC 5.3.1.24). Genes: trpF (EKM59_09930, A0A433JH92)
  N-(5-phospho-beta-D-ribosyl)anthranilate = 1-(2-carboxyphenylamino)-1-deoxy-D-ribulose 5-phosphate [RHEA:21540]
Step 4 of 5: indole-3-glycerol-phosphate synthase (EC 4.1.1.48). Genes: trpC (EKM59_05975, A0A3S0X488)
  1-(2-carboxyphenylamino)-1-deoxy-D-ribulose 5-phosphate + H(+) = (1S,2R)-1-C-(indol-3-yl)glycerol 3-phosphate + CO2 + H2O [RHEA:23476]
Step 5 of 5: tryptophan synthase (EC 4.2.1.20). Genes: trpB (EKM59_09925, A0A3S0XS43), trpA (EKM59_09920, A0A433JH91)
  (1S,2R)-1-C-(indol-3-yl)glycerol 3-phosphate + L-serine = D-glyceraldehyde 3-phosphate + L-tryptophan + H2O [RHEA:10532]
